Protein lipoylation via endogenous pathway in Pyrus ussuriensis x Pyrus communis

Class: Protein modification. Proteins placed by automatic annotation (unreviewed entries).

Sub-pathway: protein N(6)-(lipoyl)lysine from octanoyl-[acyl-carrier-protein]
Step 2 of 2: lipoyl synthase (EC 2.8.1.8). Genes: LIP1 (D8674_018534, A0A5N5GAP6), LIP1P (D8674_015686, A0A5N5H7Q6), LIP1P (D8674_015694, A0A5N5HL82), LIP1P (D8674_008713, A0A5N5I6H1)
  [[Fe-S] cluster scaffold protein carrying a second [4Fe-4S](2+) cluster] + N(6)-octanoyl-L-lysyl-[protein] + 2 oxidized [2Fe-2S]-[ferredoxin] + 2 S-adenosyl-L-methionine + 4 H(+) = [[Fe-S] cluster scaffold protein] + N(6)-[(R)-dihydrolipoyl]-L-lysyl-[protein] + 4 Fe(3+) + 2 hydrogen sulfide + 2 5'-deoxyadenosine + 2 L-methionine + 2 reduced [2Fe-2S]-[ferredoxin] [RHEA:16585]

Not placed at a step:
Other members. Genes: D8674_039009 (A0A5N5FLM1), D8674_007105 (A0A5N5FW58), D8674_017903 (A0A5N5HI11), D8674_028284 (A0A5N5HYU5)
